Organism: Spartinivicinus marinus. Proteins placed by automatic annotation (unreviewed entries).

Member: D-alanine--D-alanine ligase (EC 6.3.2.4). Genes: ddl (H0A36_06480, A0A853I2F2)
  2 D-alanine + ATP = D-alanyl-D-alanine + ADP + phosphate + H(+) [RHEA:11224]
Member: UDP-N-acetylmuramate dehydrogenase (EC 1.3.1.98). Genes: murB (H0A36_03205, A0A853I4X3)
  UDP-N-acetyl-alpha-D-muramate + NADP(+) = UDP-N-acetyl-3-O-(1-carboxyvinyl)-alpha-D-glucosamine + NADPH + H(+) [RHEA:12248]
Member: glutamate racemase (EC 5.1.1.3). Genes: murI (H0A36_13505, A0A853IB24)
  L-glutamate = D-glutamate [RHEA:12813]
Member: UDP-N-acetylmuramoyl-L-alanine--D-glutamate ligase (EC 6.3.2.9). Genes: murD (H0A36_06460, A0A853I4L2)
  UDP-N-acetyl-alpha-D-muramoyl-L-alanine + D-glutamate + ATP = UDP-N-acetyl-alpha-D-muramoyl-L-alanyl-D-glutamate + ADP + phosphate + H(+) [RHEA:16429]
Member: UDP-N-acetylglucosamine 1-carboxyvinyltransferase (EC 2.5.1.7). Genes: murA (H0A36_06765, A0A853HZB7)
  phosphoenolpyruvate + UDP-N-acetyl-alpha-D-glucosamine = UDP-N-acetyl-3-O-(1-carboxyvinyl)-alpha-D-glucosamine + phosphate [RHEA:18681]
Member: UDP-N-acetylmuramate--L-alanine ligase (EC 6.3.2.8). Genes: murC (H0A36_06475, A0A853I6U9)
  UDP-N-acetyl-alpha-D-muramate + L-alanine + ATP = UDP-N-acetyl-alpha-D-muramoyl-L-alanine + ADP + phosphate + H(+) [RHEA:23372]
Member: UDP-N-acetylmuramoyl-L-alanyl-D-glutamate--2,6-diaminopimelate ligase (EC 6.3.2.13). Genes: murE (H0A36_06445, A0A853I8S0)
  UDP-N-acetyl-alpha-D-muramoyl-L-alanyl-D-glutamate + meso-2,6-diaminopimelate + ATP = UDP-N-acetyl-alpha-D-muramoyl-L-alanyl-gamma-D-glutamyl-meso-2,6-diaminopimelate + ADP + phosphate + H(+) [RHEA:23676]
Member: peptidoglycan glycosyltransferase (EC 2.4.99.28). Genes: ftsW (H0A36_06465, A0A853HZ52), mrcB (H0A36_25145, A0A853I5X6), mtgA (H0A36_23715, A0A853IB20), pbpC (H0A36_11100, A0A853IBF1), rodA (H0A36_18010, A0A853ICX0), H0A36_12565 (A0A853IGZ7)
  [GlcNAc-(1->4)-Mur2Ac(oyl-L-Ala-gamma-D-Glu-L-Lys-D-Ala-D-Ala)](n)-di-trans,octa-cis-undecaprenyl diphosphate + beta-D-GlcNAc-(1->4)-Mur2Ac(oyl-L-Ala-gamma-D-Glu-L-Lys-D-Ala-D-Ala)-di-trans,octa-cis-undecaprenyl diphosphate = [GlcNAc-(1->4)-Mur2Ac(oyl-L-Ala-gamma-D-Glu-L-Lys-D-Ala-D-Ala)](n+1)-di-trans,octa-cis-undecaprenyl diphosphate + di-trans,octa-cis-undecaprenyl diphosphate + H(+) [RHEA:23708]
Member: UDP-N-acetylmuramoyl-tripeptide--D-alanyl-D-alanine ligase (EC 6.3.2.10). Genes: murF (H0A36_06450, A0A853IDX6)
  D-alanyl-D-alanine + UDP-N-acetyl-alpha-D-muramoyl-L-alanyl-gamma-D-glutamyl-meso-2,6-diaminopimelate + ATP = UDP-N-acetyl-alpha-D-muramoyl-L-alanyl-gamma-D-glutamyl-meso-2,6-diaminopimeloyl-D-alanyl-D-alanine + ADP + phosphate + H(+) [RHEA:28374]
Member: phospho-N-acetylmuramoyl-pentapeptide-transferase (EC 2.7.8.13). Genes: mraY (H0A36_06455, A0A853I7W3)
  UDP-N-acetyl-alpha-D-muramoyl-L-alanyl-gamma-D-glutamyl-meso-2,6-diaminopimeloyl-D-alanyl-D-alanine + di-trans,octa-cis-undecaprenyl phosphate = di-trans,octa-cis-undecaprenyl diphospho-N-acetyl-alpha-D-muramoyl-L-alanyl-D-glutamyl-meso-2,6-diaminopimeloyl-D-alanyl-D-alanine + UMP [RHEA:28386]
Member: undecaprenyldiphospho-muramoylpentapeptide beta-N-acetylglucosaminyltransferase (EC 2.4.1.227). Genes: murG (H0A36_06470, A0A853HV64)
  di-trans,octa-cis-undecaprenyl diphospho-N-acetyl-alpha-D-muramoyl-L-alanyl-D-glutamyl-meso-2,6-diaminopimeloyl-D-alanyl-D-alanine + UDP-N-acetyl-alpha-D-glucosamine = di-trans,octa-cis-undecaprenyl diphospho-[N-acetyl-alpha-D-glucosaminyl-(1->4)]-N-acetyl-alpha-D-muramoyl-L-alanyl-D-glutamyl-meso-2,6-diaminopimeloyl-D-alanyl-D-alanine + UDP + H(+) [RHEA:31227]
Other members. Genes: murJ (H0A36_04070, A0A853HV96), H0A36_02810 (A0A853I0L4), H0A36_19935 (A0A853I2V8), ftsI (H0A36_06440, A0A853I686), H0A36_06990 (A0A853I6K7), H0A36_17095 (A0A853I7Q4), H0A36_19200 (A0A853IC61), H0A36_17995 (A0A853IDA5), mrdA (H0A36_18015, A0A853IFI2)

Pathway: peptidoglycan biosynthesis (cell wall biogenesis) in Spartinivicinus marinus.
